2766967.3 (emmamglass/ProbioticsAndWomensHealth): Exchange and demand reactions
Organism: Eikenella glucosivorans
48 reactions.

Boundary reactions, extracellular, both ways: Riboflavin; Folate; Ca2+; Deoxyguanosine; Cl-; Mn2+; Fe2+; Na+; L-Phenylalanine; L-Methionine; Phosphate; Mg; Nicotinamide; L-Proline; L-Leucine; Trithionate; Citrulline; L-Asparagine; K+; Nitrate; Cytidine; L-Tryptophan; Pyridoxol; L-Histidine; Thiamin; L-Valine; PAN; Co2+; Nitrite; L-Glutamate; Adenosine; BIOT; L-Tyrosine; H+; H2O; Ubiquinol-8; L-Alanine; L-Arginine; L-Aspartate; L-Cysteine; L-Glutamine; Glycine; L-Isoleucine; L-Lysine; L-Serine; L-Threonine; D-Glucose.
Boundary reactions, cytosol, leaves the system: Biomass.